Organism: Solanum tuberosum
Source: MapMan bin assignment (Mercator4 v7, UniTato)

Genes assigned to this bin (2):
- Soltu.DM.10G000850
- Soltu.DM.09G029060

MapMan bin: Multi-process regulation > calcium homeostasis > Ca2+-dependent signalling > CML-type calcium sensor activities > calcium sensor *(CML21/22)
Identifier: 27.8.1.2.3
Parent bin: Multi-process regulation > calcium homeostasis > Ca2+-dependent signalling > CML-type calcium sensor activities
